Organism: Cajanus cajan
Source: PlantRegMap
Method: promoter scan with the factor's binding motif, no further support

Genes with the motif in their promoter (113):
C.cajan_00461, C.cajan_02125, C.cajan_02614, C.cajan_03470, C.cajan_03597, C.cajan_03675, C.cajan_03723, C.cajan_04375, C.cajan_04628, C.cajan_04905, C.cajan_05752, C.cajan_05779, C.cajan_06568, C.cajan_06723, C.cajan_07443, C.cajan_07444, C.cajan_07629, C.cajan_07662, C.cajan_08068, C.cajan_08553, C.cajan_09556, C.cajan_09930, C.cajan_10134, C.cajan_10202, C.cajan_10528,
C.cajan_11540, C.cajan_11850, C.cajan_12030, C.cajan_12116, C.cajan_12330, C.cajan_13175, C.cajan_13220, C.cajan_13246, C.cajan_13382, C.cajan_13705, C.cajan_13769, C.cajan_14624, C.cajan_15880, C.cajan_16570, C.cajan_17089, C.cajan_17243, C.cajan_17290, C.cajan_17645, C.cajan_18499, C.cajan_18652, C.cajan_18757, C.cajan_18843, C.cajan_18927, C.cajan_18995, C.cajan_19226,
C.cajan_20061, C.cajan_20112, C.cajan_20341, C.cajan_20814, C.cajan_20891, C.cajan_21261, C.cajan_21300, C.cajan_21558, C.cajan_21579, C.cajan_21601, C.cajan_22173, C.cajan_22564, C.cajan_22666, C.cajan_22965, C.cajan_23093, C.cajan_23179, C.cajan_24460, C.cajan_24599, C.cajan_24617, C.cajan_25562, C.cajan_25958, C.cajan_27163, C.cajan_27707, C.cajan_28307, C.cajan_28600,
C.cajan_31885, C.cajan_32351, C.cajan_32608, C.cajan_33128, C.cajan_33278, C.cajan_33471, C.cajan_34040, C.cajan_34129, C.cajan_34221, C.cajan_34687, C.cajan_35187, C.cajan_35269, C.cajan_35602, C.cajan_38017, C.cajan_38411, C.cajan_38667, C.cajan_39635, C.cajan_39696, C.cajan_40283, C.cajan_40311, C.cajan_40353, C.cajan_41145, C.cajan_41238, C.cajan_42333, C.cajan_42529,
C.cajan_43492, C.cajan_44125, C.cajan_44562, C.cajan_44563, C.cajan_44644, C.cajan_44752, C.cajan_44780, C.cajan_45230, C.cajan_45563, C.cajan_47316, C.cajan_47661, C.cajan_48466, C.cajan_48642

Regulon: C.cajan_05245 targets
